# Cbx2
Organism: Mus musculus (translated from human by orthology)
Evidence: text mining, prediction, high-throughput screens or automatic expansion of pathway diagrams; not curated as such by hand
Identifier: P30658
Protein name: Chromobox protein homolog 2

Text-mined or predicted regulation:
- Ezh2 (Histone-lysine N-methyltransferase EZH2) induces transcription of Cbx2 [ExTRI; PMID 21546904]
- Hoxa10 (Homeobox protein Hox-A10) induces transcription of Cbx2 [ExTRI; PMID 20565746]
- Mtf2 (Metal-response element-binding transcription factor 2) induces transcription of Cbx2 [ExTRI; PMID 21059868]
- Runx1 represses transcription of Cbx2 [GEREDB; PMID 17823240]
- Transcription factors without a cited paper, each regulates transcription of Cbx2: Ctcf, Mitf, Tfap2c, Znf263 [PAZAR, DoRothEA confidence D]; Sox13 [JASPAR, ReMap, DoRothEA confidence C]